Organism: Sus scrofa
Source: Rat Genome Database Pathway Ontology annotations
Evidence codes: ISO sequence orthology

Genes annotated directly: ISO from SMPDB (30):
- HIBADH (3-hydroxyisobutyrate dehydrogenase)
- ACADS (acyl-CoA dehydrogenase short chain)
- AOX1 (aldehyde oxidase 1)
- ACADSB (acyl-CoA dehydrogenase short/branched chain)
- HMGCS2 (3-hydroxy-3-methylglutaryl-CoA synthase 2)
- ALDH6A1 (aldehyde dehydrogenase 6 family member A1)
- HSD17B10 (hydroxysteroid 17-beta dehydrogenase 10)
- HMGCL (3-hydroxy-3-methylglutaryl-CoA lyase)
- ACAA2 (acetyl-CoA acyltransferase 2)
- OXCT1 (3-oxoacid CoA-transferase 1)
- MCCC1 (methylcrotonyl-CoA carboxylase subunit 1)
- AUH (AU RNA binding methylglutaconyl-CoA hydratase)
- MCCC2 (methylcrotonyl-CoA carboxylase subunit 2)
- ECHS1 (enoyl-CoA hydratase, short chain 1)
- HIBCH (3-hydroxyisobutyryl-CoA hydrolase)
- IVD (isovaleryl-CoA dehydrogenase)
- BCKDHA (branched chain keto acid dehydrogenase E1 subunit alpha)
- PCCB (propionyl-CoA carboxylase subunit beta)
- ACAT1 (acetyl-CoA acetyltransferase 1)
- DLD (dihydrolipoamide dehydrogenase)
- MMUT (methylmalonyl-CoA mutase)
- ACADM (acyl-CoA dehydrogenase medium chain)
- ACAD8 (acyl-CoA dehydrogenase family member 8)
- ABAT (4-aminobutyrate aminotransferase)
- MCEE (methylmalonyl-CoA epimerase)
- BCKDHB (branched chain keto acid dehydrogenase E1 subunit beta)
- DBT (dihydrolipoamide branched chain transacylase E2)
- BCAT1 (branched chain amino acid transaminase 1)
- PCCA (propionyl-CoA carboxylase subunit alpha)
- ALDH2 (aldehyde dehydrogenase 2 family member)

Pathway: isovaleric acidemia pathway
A rare autosomal condition resulting from an impaired amino acid metabolism.
Identifier: PW:0001874
Synonyms: isovaleric acid CoA dehydrogenase deficiency pathway; isovaleric acidemia disease pathway; isovaleric aciduria pathway; isovaleryl-CoA dehydrogenase deficiency pathway
Parent terms: is a inborn error of amino acid metabolism pathway
